Organism: Homo sapiens

Components:
PID1 (PTB-containing, cubilin and LRP1-interacting protein, UniProt Q7Z2X4)
DNAH2 (Dynein axonemal heavy chain 2, UniProt Q9P225)

hu.MAP: huMAP3_02467.1
Evidence: machine learning method evidence used in automatic assertion (ECO:0008004)

Complex: Predicted complex DNAH2-PID1
Complex Portal accession: CPX-10906